A pathway in Rattus norvegicus.

How the pathway is wired (the order is not curated; it follows the arrows of the diagram):
1. Ptpn1 inhibits Insr (KEGG Pathway hsa04910; PMID 8702689, 10692429, 8826975)
2. Ptpn1 inhibits (Irs1, Irs2, IRS4) (KEGG Pathway hsa04910; PMID 8702689, 10692429, 8826975)
3. Insr leads to (SHC2, Shc3, Shc1) (KEGG Pathway hsa04910; PMID 11742412, 16493415)
4. Insr leads to (Irs1, Irs2, IRS4)
5. (SHC2, Shc3, Shc1) leads to (Sos1, Sos2, GRB2) (KEGG Pathway hsa04910)
6. (Sos1, Sos2, GRB2) leads to AABR07039356.1 (Hrasl1) (KEGG Pathway hsa04910)
7. AABR07039356.1 (Hrasl1) leads to Raf1 (KEGG Pathway hsa04910)
8. Raf1 leads to MEK/MAP kinases (Map2k1, Map3k7, Mapk14, Mapk1, Map2k2, Map3k2, Map3k6, Mapk8, Map4k1, Map3k11, Map4k3, Mapk10, Map2k7, Map3k4, Map3k1, Map3k12, Mapk4, Mapk11, Map4k5, Mapk6, Map4k4, MAPK3, Map3k14, Mapk12, Map2k5, Map2k4, Mapk13, Map3k5, Mapk9, Mapk7, Map3k3, Map3k9, Map3k8, Map2k6, Map3k13, Map4k2, Map2k3, Map3k10, Mink1) (KEGG Pathway hsa04910)
9. MEK/MAP kinases (Map2k1, Map3k7, Mapk14, Mapk1, Map2k2, Map3k2, Map3k6, Mapk8, Map4k1, Map3k11, Map4k3, Mapk10, Map2k7, Map3k4, Map3k1, Map3k12, Mapk4, Mapk11, Map4k5, Mapk6, Map4k4, MAPK3, Map3k14, Mapk12, Map2k5, Map2k4, Mapk13, Map3k5, Mapk9, Mapk7, Map3k3, Map3k9, Map3k8, Map2k6, Map3k13, Map4k2, Map2k3, Map3k10, Mink1) leads to Angptl8 (PMID 26569053)
10. MEK/MAP kinases (Map2k1, Map3k7, Mapk14, Mapk1, Map2k2, Map3k2, Map3k6, Mapk8, Map4k1, Map3k11, Map4k3, Mapk10, Map2k7, Map3k4, Map3k1, Map3k12, Mapk4, Mapk11, Map4k5, Mapk6, Map4k4, MAPK3, Map3k14, Mapk12, Map2k5, Map2k4, Mapk13, Map3k5, Mapk9, Mapk7, Map3k3, Map3k9, Map3k8, Map2k6, Map3k13, Map4k2, Map2k3, Map3k10, Mink1) leads to p90 Rsk kinases (Rps6ka5, Rps6ka6, Rps6ka4, Rps6ka1, Rps6ka2, Rps6ka3)
11. MEK/MAP kinases (Map2k1, Map3k7, Mapk14, Mapk1, Map2k2, Map3k2, Map3k6, Mapk8, Map4k1, Map3k11, Map4k3, Mapk10, Map2k7, Map3k4, Map3k1, Map3k12, Mapk4, Mapk11, Map4k5, Mapk6, Map4k4, MAPK3, Map3k14, Mapk12, Map2k5, Map2k4, Mapk13, Map3k5, Mapk9, Mapk7, Map3k3, Map3k9, Map3k8, Map2k6, Map3k13, Map4k2, Map2k3, Map3k10, Mink1) leads to [Cell growth differentiation] (KEGG Pathway hsa04910)
12. Angptl8 leads to Akt2 {pS473, pT308} (PMID 26387753)
13. Angptl8 inhibits Lpl (PMID 23261442, 23150577, 22569073)
14. Angptl8 is converted to [Autophagy signaling] (Experimenst were conducted using Human liver cell lines; PMID 24262987)
15. Angptl8 leads to Erk signal transduction pathway (PMID 26569053)
16. Angptl8 leads to Pancreatic beta cell proliferation (PMID 25720603)
17. Angptl8 leads to [CD45+ hematopoietic- derived cell proliferation]
18. Akt2 {pS473, pT308} leads to (Cap1, Cbl, Flot1, Flot2, Cblc, Cblb) (PMID 23802099, 11742412)
19. (Cap1, Cbl, Flot1, Flot2, Cblc, Cblb) leads to (Crk, Rapgef1) (PMID 11742412)
20. (Crk, Rapgef1) leads to AABR07003537.1 (Rhoq) (PMID 11742412)
21. AABR07003537.1 (Rhoq) leads to (Trip10, Exoc7) (KEGG Pathway hsa04910; PMID 11742412)
22. (Trip10, Exoc7) leads to Transport of GLUT4 transporters to plasma membrane (PMID 11742412)
23. Lpl is converted to [Triacylglyceride synthesis]
24. (Irs1, Irs2, IRS4) leads to (Pik3cd, Pik3c3, Pik3r3, Pik3r1, Pik3c2g, Pik3r2, Pik3cg, Pik3cb, Pik3r4, Pik3c2a, Pik3ca) (PI3K binds to tyrosine phosphorylated IRS and is activated)
25. (Irs1, Irs2, IRS4) leads to (Sos1, Sos2, GRB2) (KEGG Pathway hsa04910; PMID 16493415, 11742412)
26. PI(4,5)P2 leads to PI(3,4,5)P3 (catalysed by (Pik3cd, Pik3c3, Pik3r3, Pik3r1, Pik3c2g, Pik3r2, Pik3cg, Pik3cb, Pik3r4, Pik3c2a, Pik3ca); PMID 11282018)
27. Glucose leads to X-5-P (PMID 26490400)
28. Glucose leads to (G-6-P, F-2,6-P2) (catalysed by GCK; KEGG Pathway hsa04911; PMID 26490400)
29. X-5-P leads to PP2A (PMID 26490400)
30. PP2A leads to AABR07035839.1 (Mlxipl) (PMID 26490400)
31. AABR07035839.1 (Mlxipl) leads to Angptl8 (PMID 24852694)
32. (G-6-P, F-2,6-P2) leads to AABR07035839.1 (Mlxipl) (PMID 26490400)
33. Pdpk1 leads to PKB/Akt isoforms (Akt1 {pT308}, Akt2 {pT308}) (PIP3 recruit phosphoinositide-dependent kinase-1 (PDK1) and its substrate kinase Akt to the plasma membrane.PDK1 is believed to be consitutively active There is a broad consensus that PDK1 mediates the T308 phosphorylation of AKT which is independent of the other phosphorylation of Akt.; PMID 9094314, 9228007)
34. PKB/Akt isoforms (Akt1 {pT308}, Akt2 {pT308}) leads to PKB/Akt isoforms (Akt1 {pS473, pT308}, Akt2 {pS473, pT308}) (promoted by mTORC2 (Mtor:Mapkap1 {p}:Rictor:Mlst8 complex); PMID 26235620)
35. PKB/Akt isoforms (Akt1 {pT308}, Akt2 {pT308}) inhibits (Tsc2, Tsc1) (PMID 23802099, 16244323)
36. PKB/Akt isoforms (Akt1 {pT308}, Akt2 {pT308}) leads to mTORC2 (Mtor:Mapkap1 {p}:Rictor:Mlst8 complex) (promoted by mTORC2 (Mapkap1:Rictor:Mtor:Mlst8 complex); PMID 26235620)
37. PKB/Akt isoforms (Akt1 {pS473, pT308}, Akt2 {pS473, pT308}) inhibits (Tsc2, Tsc1)
38. PKB/Akt isoforms (Akt1 {pS473, pT308}, Akt2 {pS473, pT308}) inhibits (Foxo1, Foxo3) (PMID 23802099, 16916938)
39. PKB/Akt isoforms (Akt1 {pS473, pT308}, Akt2 {pS473, pT308}) inhibits (Gsk3a, Gsk3b) (KEGG Pathway hsa04910")
40. (Tsc2, Tsc1) inhibits Rheb
41. Rheb leads to mTORC1 (Rptor:Mlst8:Mtor complex)
42. mTORC1 (Rptor:Mlst8:Mtor complex) inhibits Eif4ebp1
43. mTORC1 (Rptor:Mlst8:Mtor complex) is converted to p70 S6 kinases (Rps6kb2, Rps6kb1)
44. Eif4ebp1 inhibits Eif4e
45. Eif4e leads to [Protein synthesis and translation regulation]
46. p70 S6 kinases (Rps6kb2, Rps6kb1) inhibits (Irs1, Irs2, IRS4) (PMID 19683471)
47. p70 S6 kinases (Rps6kb2, Rps6kb1) leads to [Protein synthesis and translation regulation]
48. p70 S6 kinases (Rps6kb2, Rps6kb1) leads to Nr1h3:Rxra complex (PMID 20698033)
49. Nr1h3:Rxra complex leads to AABR07035839.1 (Mlxipl) (PMID 21453770)
50. Nr1h3:Rxra complex leads to LXR target genes (Srebf1, Srebf2, [Transcription factors]) (WikiPathways WP1982; PMID 20698033)
51. Nr1h3:Rxra complex leads to LXR target genes (Abcg8, Fasn, Abcg5, Cyp3a62, Cyp7a1, CYP2B6, [Drug and steroid metabolism], [Multi-drug resistance], [Lipogenesis], Scd2) (WikiPathways WP2882; PMID 21908933)
52. LXR target genes (Srebf1, Srebf2, [Transcription factors]) leads to Angptl8 (dashed line; SREBP1a and SREBP2 have been show to affect the positive regulation of ANGPTL8 in mice whereas SREBP1c has been reported for same in Humans.; PMID 26254015, 23150577)
53. LXR target genes (Srebf1, Srebf2, [Transcription factors]) inhibits Nr1h3:Rxra complex (PMID 21310851)
54. LXR target genes (Srebf1, Srebf2, [Transcription factors]) leads to [SREBP pathway] (PMID 23516131)
55. (Foxo1, Foxo3) leads to Sesn3 (PMID 21440577, 20412774)
56. (Foxo1, Foxo3) leads to Rictor (PMID 20412774)
57. (Foxo1, Foxo3) leads to Insr (PMID 17234883, 21440577)
58. (Foxo1, Foxo3) leads to (Fbp1, G6PC, Pck1) (KEGG Pathway hsa04910)
59. Sesn3 leads to Ampk isoforms (Prkag3, Prkaa1, Prkag2, Prkag1, Prkab2, Prkab1, Prkaa2) (PMID 20412774, 21440577)
60. Ampk isoforms (Prkag3, Prkaa1, Prkag2, Prkag1, Prkab2, Prkab1, Prkaa2) leads to [AMPK pathway]
61. Ampk isoforms (Prkag3, Prkaa1, Prkag2, Prkag1, Prkab2, Prkab1, Prkaa2) leads to PPARalpha (PMID 26254015)
62. Ampk isoforms (Prkag3, Prkaa1, Prkag2, Prkag1, Prkab2, Prkab1, Prkaa2) inhibits Nr1h3:Rxra complex (PMID 20698033)
63. PPARalpha inhibits Nr1h3:Rxra complex (PMID 26254015)
64. Rictor leads to mTORC2 (Mapkap1:Rictor:Mtor:Mlst8 complex) (PMID 20412774)
65. (Fbp1, G6PC, Pck1) leads to [Glycolysis-gluconeogenesis]
66. (Gsk3a, Gsk3b) inhibits Gys1 (KEGG Pathway hsa04910)
67. Gys1 leads to glycogen
68. glycogen leads to [Glycogenesis]
69. Insr + Glucose leads to Angptl8 (dashed line; PMID 26387753, 24379912)
70. (Rxra, Thra) leads to AABR07035839.1 (Mlxipl) (PMID 21453770, 19324998)
71. Ampk isoforms leads to (Tsc2, Tsc1) (AMPK phosphorylates TSC2 to activate the complex and in turn inhibit mtorc1.; PMID 21440577)
72. Slc16a2 leads to T3 (KEGG Pathway hsa04919)
73. Rxra needs T3 (Experimenst were conducted using Human liver cell lines; PMID 24262987)
74. (Thrb, Rxra) needs T3 (Experimenst were conducted using Human liver cell lines; PMID 24262987)
75. Rxra leads to Angptl8 (Experimenst were conducted using Human liver cell lines; PMID 24262987)
76. (Thrb, Rxra) leads to AABR07035839.1 (Mlxipl) (PMID 21453770, 19324998)
77. (Thrb, Rxra) is converted to Angptl8 (Experimenst were conducted using Human liver cell lines; PMID 24262987)
78. amino acids leads to mTORC1 (Rptor:Mlst8:Mtor complex)
79. Slco1c1 leads to T4 (KEGG Pathway hsa04919)
80. T4 leads to T3 (catalysed by Dio2; In humans 80 percent T3 is contributed via regulation from deiodinases especially DIO2.; The local thyroid hormone signaling is coupled with nutritional availaibility via insulin signaling.; KEGG Pathway hsa04919; PMID 26499800)
81. Foxo1 inhibits Dio2 (Foxo1 represses DIO2 during fasting.However the nutritional regulation of insulin signaling pathway leads to its derepression and turning on the conversion of T4 to T3.; A combination of animal and cell models were utilized to establish this link.The links has been reported to occur in metabolicacly responsive tisuues including Liver, Brown ADipose tissue and skeletal muscle.; PMID 26499800)
82. [Insulin signaling pathway] leads to (Foxo1, Foxo3) (PMID 26499800)
83. [Insulin signaling pathway] leads to LXR target genes (Srebf1, Srebf2, [Transcription factors]) (PMID 23516131)

Also drawn, without a connecting line: Ins2; Slc2a4; Slc2a1

Members (132): Pik3cd, Pik3c3, Ptpn1, Irs1, Slc2a1, Fbp1, Gys1, Rheb, Pik3r3, Pik3r1, Pck1, Irs2, Pik3c2g, Pik3r2, Insr, Rps6kb2, Sos1, Pik3cg, Irs4, Tsc2, Pik3cb, Mapkap1, Mlxipl, Slc2a4, Trip10, Tsc1, Rptor, Rps6kb1, Srebf1, Lpl, Mlst8, Gck, Rictor, Ins2, Pik3r4, Hrasl1, Nr1h3, Sos2, Exoc7, Raf1, Srebf2, Mtor, Sesn3, Grb2, Pik3c2a, Pik3ca, Dio2, Rxra, Thra, Thrb, Slc16a2, Slco1c1, Angptl8, Shc2, Shc3, Shc1, Gsk3a, Gsk3b, Pdpk1, Akt1, Akt2, Eif4e, Eif4ebp1, Foxo1, Foxo3, Cap1, Cbl, Flot1, Flot2, Crk, Rapgef1, Rhoq, Abcg8, Fasn, Abcg5, Cyp3a62, Cyp7a1, Scd2, Map2k1, Map3k7, Mapk14, Mapk1, Map2k2, Rps6ka5, Map3k2, Map3k6, Mapk8, Map4k1, Map3k11, Map4k3, Mapk10, Rps6ka6, Map2k7, Map3k4, Map3k1, Map3k12, Mapk4, Rps6ka4, Mapk11, Map4k5, Mapk6, Map4k4, MAPK3, Map3k14, Mapk12, Map2k5, Map2k4, Mapk13, Rps6ka1, Rps6ka2, Map3k5, Rps6ka3, Mapk9, Mapk7, Map3k3, Map3k9, Map3k8, Map2k6, Map3k13, Map4k2, Map2k3, Map3k10, Mink1, Cblc, Cblb, Prkag3, Prkaa1, Prkag2, Prkag1, Prkab2, Prkab1, Prkaa2

Compounds: PI(3,4,5)P3 (KEGG Compound C05981), X-5-P (KEGG Compound C00231), PI(4,5)P2 (KEGG Compound C04637), Glucose (KEGG Compound C00031), glycogen (KEGG Compound C00369), G-6-P (KEGG Compound C00092), amino acids (CHEBI:33709), F-2,6-P2 (KEGG Compound C00665), T3 (Chemspider 5707), T4 (HMDB0000248)

This is the pathway: Angiopoietin-like protein 8 regulatory pathway
Organism: Rattus norvegicus. WikiPathways WP3915.
This pathway was inferred from Homo sapiens pathway WP3915.gpml (WP3915_r140886) with a 94.0% conversion rate.
Classified as: angiopoietin signaling pathway; hepatocyte; regulatory pathway; insulin signaling pathway

The hepatic ANGPTL8 (Angiopoietin Like Protein 8) regulatory pathway represents an up-to-date curated interactive pathway for all of the interactions from the known regulators of ANGPTL8 and updated signaling events of insulin signaling in the liver. 

Proteins on this pathway have targeted assays available via the CPTAC Assay Portal.

Linked pathways: AMPK pathway; CD45+ hematopoietic- derived cell proliferation; Glycolysis-gluconeogenesis; Insulin signaling pathway; Autophagy signaling; Glycogenesis; Triacylglyceride synthesis; Protein synthesis and translation regulation; SREBP pathway; Cell growth differentiation; Drug and steroid metabolism; Multi-drug resistance; Lipogenesis; Transcription factors
Diagram labels: Glucose uptake; Hepatocyte; Insulin receptor substrates; PI 3-kinase isoforms; T3 and T4 intracelullar uptake; Legend; Activation; Activation from within the pathway; Inhibition; Catalysis; Undefined mechanism
Notes on components:
- PI(3,4,5)P3: Phosphatidylinositol-3,4,5-trisphosphate(PIP3)
- Ptpn1: PTPs catalyze the hydrolysis of the phosphate monoesters specifically on tyrosine residues. Members of the PTP family share a highly conserved catalytic motif, which is essential for the catalytic activity. PTPs are known to be signaling molecules that regulate a variety of cellular processes including cell growth, differentiation, mitotic cycle, and oncogenic transformation. This PTP has been shown to act as a negative regulator of insulin signaling by dephosphorylating the phosphotryosine residues of insulin receptor kinase
- Angptl8: synonyms: RIFL; TD26; PRO1185; PVPA599; C19orf80
- Cyp7a1: is not affected in human
Literature for components:
- Ptpn1: PMID 11282018
- [CD45+ hematopoietic- derived cell proliferation]: PMID 27410263
- AABR07035839.1 (Mlxipl): PMID 24852694
- Rxra: PMID 15610735, 11803135
- Abcg8: PMID 21908933
- Fasn: PMID 15581595
- Abcg5: PMID 21908933
- Cyp3a62: PMID 15581595
- Cyp7a1: PMID 15581595
- CYP2B6: PMID 15581595
References:
- Owen JL et al. (2012) Insulin stimulation of SREBP-1c processing in transgenic rat hepatocytes requires p70 S6-kinase. Proc Natl Acad Sci U S A. PMID 22927400
- Alessi DR et al. (1997) Characterization of a 3-phosphoinositide-dependent protein kinase which phosphorylates and activates protein kinase Balpha. Curr Biol. PMID 9094314
- Cox AR et al. (2016) Resolving Discrepant Findings on ANGPTL8 in β-Cell Proliferation: A Collaborative Approach to Resolving the Betatrophin Controversy. PLoS One. PMID 27410263
- Guo S et al. (2006) The reciprocal stability of FOXO1 and IRS2 creates a regulatory circuit that controls insulin signaling. Mol Endocrinol. PMID 16916938
- Marr MT 2nd et al. (2007) IRES-mediated functional coupling of transcription and translation amplifies insulin receptor feedback. Genes Dev. PMID 17234883
- Yang YM et al. (2010) AMPK-associated signaling to bridge the gap between fuel metabolism and hepatocyte viability. World J Gastroenterol. PMID 20698033
- Poupeau A et al. (2011) Cross-regulation of hepatic glucose metabolism via ChREBP and nuclear receptors. Biochim Biophys Acta. PMID 21453770
- Taniguchi CM et al. (2006) Critical nodes in signalling pathways: insights into insulin action. Nat Rev Mol Cell Biol. PMID 16493415
- Ren G et al. (2012) Identification of RIFL, a novel adipocyte-enriched insulin target gene with a role in lipid metabolism. Am J Physiol Endocrinol Metab. PMID 22569073
- Calera MR et al. (2000) Dynamics of protein-tyrosine phosphatases in rat adipocytes. J Biol Chem. PMID 10692429
- Chen CC et al. (2010) FoxOs inhibit mTORC1 and activate Akt by inducing the expression of Sestrin3 and Rictor. Dev Cell. PMID 20412774
- Chen J et al. (2015) In vivo targeted delivery of ANGPTL8 gene for beta cell regeneration in rats. Diabetologia. PMID 25720603
- Stokoe D et al. (1997) Dual role of phosphatidylinositol-3,4,5-trisphosphate in the activation of protein kinase B. Science. PMID 9228007
- Fu Z et al. (2014) Elevated circulating lipasin/betatrophin in human type 2 diabetes and obesity. Sci Rep. PMID 24852694
- . PMID 8826975
- Hay N (2011) Interplay between FOXO, TOR, and Akt. Biochim Biophys Acta. PMID 21440577
- Cai Y et al. (2002) The role of hepatocyte RXR alpha in xenobiotic-sensing nuclear receptor-mediated pathways. Eur J Pharm Sci. PMID 11803135
- Kenner KA et al. (1996) Protein-tyrosine phosphatase 1B is a negative regulator of insulin- and insulin-like growth factor-I-stimulated signaling. J Biol Chem. PMID 8702689
- Vadlakonda L et al. (2013) The Paradox of Akt-mTOR Interactions. Front Oncol. PMID 23802099
- Raghow R (2013) Betatrophin: A liver-derived hormone for the pancreatic β-cell proliferation. World J Diabetes. PMID 24379912
- Lartey LJ et al. (2015) Coupling between Nutrient Availability and Thyroid Hormone Activation . PMID 26499800
- Bevan P (2001) Insulin signalling. J Cell Sci. PMID 11282018
- Ou Z et al. (2011) MicroRNA hsa-miR-613 targets the human LXRα gene and mediates a feedback loop of LXRα autoregulation. Mol Endocrinol. PMID 21310851
- Kwiatkowski DJ et al. (2005) Tuberous sclerosis: a GAP at the crossroads of multiple signaling pathways. Hum Mol Genet. PMID 16244323
- Tanti JF et al. (2009) Cellular mechanisms of insulin resistance: role of stress-regulated serine kinases and insulin receptor substrates (IRS) serine phosphorylation. Curr Opin Pharmacol. PMID 19683471
- Saltiel AR et al. (2001) Insulin signalling and the regulation of glucose and lipid metabolism. Nature. PMID 11742412
- Lee J et al. (2015) AMP-activated protein kinase suppresses the expression of LXR/SREBP-1 signaling-induced ANGPTL8 in HepG2 cells. Mol Cell Endocrinol. PMID 26254015
- Fu Z et al. (2013) Lipasin, thermoregulated in brown fat, is a novel but atypical member of the angiopoietin-like protein family. Biochem Biophys Res Commun. PMID 23261442
- Hashimoto K et al. (2009) Carbohydrate response element binding protein gene expression is positively regulated by thyroid hormone. Endocrinology. PMID 19324998
- Wang Y et al. (2015) Transcriptional regulation of hepatic lipogenesis. Nat Rev Mol Cell Biol. PMID 26490400
- Li Y et al. (2002) Induction of human liver X receptor alpha gene expression via an autoregulatory loop mechanism. Mol Endocrinol. PMID 11875109
- Rong Guo X et al. (2016) ANGPTL8/betatrophin alleviates insulin resistance via the Akt-GSK3β or Akt-FoxO1 pathway in HepG2 cells. Exp Cell Res. PMID 26387753
- Yellaturu CR et al. (2009) Insulin enhances post-translational processing of nascent SREBP-1c by promoting its phosphorylation and association with COPII vesicles. J Biol Chem. PMID 19158095
- Hashimoto K et al. (2011) Crosstalk of thyroid hormone receptor and liver X receptor in lipid metabolism and beyond [Review]. Endocr J. PMID 21908933
- Krycer JR et al. (2010) The Akt-SREBP nexus: cell signaling meets lipid metabolism. Trends Endocrinol Metab. PMID 20117946
- Handschin C et al. (2005) Regulatory network of lipid-sensing nuclear receptors: roles for CAR, PXR, LXR, and FXR. Arch Biochem Biophys. PMID 15581595
- Quagliarini F et al. (2012) Atypical angiopoietin-like protein that regulates ANGPTL3. Proc Natl Acad Sci U S A. PMID 23150577
- Yang G et al. (2015) A Positive Feedback Loop between Akt and mTORC2 via SIN1 Phosphorylation. Cell Rep. PMID 26235620
- Daemen S et al. (2013) A pathway approach to investigate the function and regulation of SREBPs. Genes Nutr. PMID 23516131
- Xu RX et al. (2004) A structural basis for constitutive activity in the human CAR/RXRalpha heterodimer. Mol Cell. PMID 15610735
- Tseng YH et al. (2014) Chromosome 19 open reading frame 80 is upregulated by thyroid hormone and modulates autophagy and lipid metabolism. Autophagy. PMID 24262987
- Zhang Y et al. (2016) Angiopoietin-like protein 8 (betatrophin) is a stress-response protein that down-regulates expression of adipocyte triglyceride lipase. Biochim Biophys Acta. PMID 26569053